Pathway: Folate biosynthesis - Aureliella helgolandensis
KEGG pathway ahel00790
Organism: Aureliella helgolandensis (Prokaryotes > Bacteria > Planctomycetota > Aureliella)
Projected from a reference pathway through KEGG orthologs, so not all of it need apply to this organism.
Class: Metabolism > Metabolism of cofactors and vitamins

[PreQ1 biosynthesis, GTP => 7-Aminomethyl-7-deazaguanine (module M00988, complete in this genome)]
1) GTP => Formamidopyrimidine nucleoside triphosphate. GTP + H2O <=> Formamidopyrimidine nucleoside triphosphate (R00428, EC 3.5.4.16). Catalysed by GTP cyclohydrolase IA: folE (Q31a_28830).
2) Formamidopyrimidine nucleoside triphosphate => 2,5-Diaminopyrimidine nucleoside triphosphate. Formamidopyrimidine nucleoside triphosphate + H2O <=> 2,5-Diaminopyrimidine nucleoside triphosphate + Formate (R05046, EC 3.5.4.16). Catalysed by GTP cyclohydrolase IA: folE.
3) 2,5-Diaminopyrimidine nucleoside triphosphate <=> 2,5-Diamino-6-(5'-triphosphoryl-3',4'-trihydroxy-2'-oxopentyl)-amino-4-oxopyrimidine (R05048, EC 3.5.4.16). Catalysed by GTP cyclohydrolase IA: folE.
4) 2,5-Diamino-6-(5'-triphosphoryl-3',4'-trihydroxy-2'-oxopentyl)-amino-4-oxopyrimidine => 7,8-Dihydroneopterin 3'-triphosphate. 7,8-Dihydroneopterin 3'-triphosphate + H2O <=> 2,5-Diamino-6-(5'-triphosphoryl-3',4'-trihydroxy-2'-oxopentyl)-amino-4-oxopyrimidine (R04639, EC 3.5.4.16). Catalysed by GTP cyclohydrolase IA: folE.
5) 7,8-Dihydroneopterin 3'-triphosphate => 6-Carboxy-5,6,7,8-tetrahydropterin. 7,8-Dihydroneopterin 3'-triphosphate + H2O <=> 6-Carboxy-5,6,7,8-tetrahydropterin + Acetaldehyde + Triphosphate (R09959, EC 4.1.2.50). Catalysed by 6-pyruvoyltetrahydropterin/6-carboxytetrahydropterin synthase: queD_1 (Q31a_46100), queD_2 (Q31a_60690).
6) 6-Carboxy-5,6,7,8-tetrahydropterin => 7-Carboxy-7-carbaguanine. 6-Carboxy-5,6,7,8-tetrahydropterin <=> 7-Carboxy-7-carbaguanine + Ammonia (R10002, EC 4.3.99.3). Catalysed by 7-carboxy-7-deazaguanine synthase: queE (Q31a_07040).
7) 7-Carboxy-7-carbaguanine => 7-Cyano-7-carbaguanine. 2 ATP + Ammonia + 7-Carboxy-7-carbaguanine <=> 2 AMP + 2 Diphosphate + 7-Cyano-7-carbaguanine (R09978, EC 6.3.4.20). Catalysed by 7-cyano-7-deazaguanine synthase: queC (Q31a_55840).
8) 7-Cyano-7-carbaguanine => 7-Aminomethyl-7-carbaguanine. 7-Aminomethyl-7-carbaguanine + 2 NADP+ <=> 7-Cyano-7-carbaguanine + 2 NADPH + 2 H+ (R07605, EC 1.7.1.13). Catalysed by 7-cyano-7-deazaguanine reductase: queF (Q31a_07030).

[Tetrahydrofolate biosynthesis, GTP => THF (module M00126, partly present)]
1) GTP => Formamidopyrimidine nucleoside triphosphate. Reaction R00428 (folE), as in step 1 of module M00988.
2) Formamidopyrimidine nucleoside triphosphate => 2,5-Diaminopyrimidine nucleoside triphosphate. Reaction R05046 (folE), as in step 2 of module M00988.
3) 2,5-Diaminopyrimidine nucleoside triphosphate => 2,5-Diamino-6-(5'-triphosphoryl-3',4'-trihydroxy-2'-oxopentyl)-amino-4-oxopyrimidine. Reaction R05048 (folE), as in step 3 of module M00988.
4) 2,5-Diamino-6-(5'-triphosphoryl-3',4'-trihydroxy-2'-oxopentyl)-amino-4-oxopyrimidine => 7,8-Dihydroneopterin 3'-triphosphate. Reaction R04639 (folE), as in step 4 of module M00988.
5) 7,8-Dihydroneopterin 3'-triphosphate => Dihydroneopterin phosphate. Reaction R04638. No gene is listed for this step.
6) Dihydroneopterin phosphate => 7,8-Dihydroneopterin. Reaction R04621. No gene is listed for this step.
- Alternative to steps 5-6: 7,8-Dihydroneopterin 3'-triphosphate => 7,8-Dihydroneopterin. 7,8-Dihydroneopterin 3'-triphosphate + 3 H2O <=> 7,8-Dihydroneopterin + 3 Orthophosphate (R04620, EC 3.1.3.1). Catalysed by alkaline phosphatase: phoA_2 (Q31a_57850); alkaline phosphatase D: phoD_1 (Q31a_20610), Q31a_17700, phoD_2 (Q31a_31840), phoD_3 (Q31a_38630), phoD_4 (Q31a_39150).
7) 7,8-Dihydroneopterin => 6-(Hydroxymethyl)-7,8-dihydropterin. Reaction R03504. No gene is listed for this step.
8) 6-(Hydroxymethyl)-7,8-dihydropterin => 6-Hydroxymethyl-7,8-dihydropterin diphosphate. ATP + 6-(Hydroxymethyl)-7,8-dihydropterin <=> AMP + 6-Hydroxymethyl-7,8-dihydropterin diphosphate (R03503, EC 2.7.6.3). Catalysed by 2-amino-4-hydroxy-6-hydroxymethyldihydropteridine diphosphokinase: folK (Q31a_09360).
9) From the product of step 7: 6-(Hydroxymethyl)-7,8-dihydropterin => Dihydropteroate. 6-(Hydroxymethyl)-7,8-dihydropterin + 4-Aminobenzoate <=> Dihydropteroate + H2O (R03066, EC 2.5.1.15). Catalysed by dihydropteroate synthase: folP (Q31a_21030).
10) From the product of step 8: 6-Hydroxymethyl-7,8-dihydropterin diphosphate => Dihydropteroate. 6-Hydroxymethyl-7,8-dihydropterin diphosphate + 4-Aminobenzoate <=> Diphosphate + Dihydropteroate (R03067, EC 2.5.1.15). Catalysed by dihydropteroate synthase: folP.
11) Dihydropteroate => Dihydrofolate. ATP + Dihydropteroate + L-Glutamate <=> ADP + Orthophosphate + Dihydrofolate (R02237, EC 6.3.2.12, 6.3.2.17). Catalysed by dihydrofolate synthase / folylpolyglutamate synthase: Q31a_21200.
12) Dihydrofolate <=> Tetrahydrofolate. Tetrahydrofolate + NAD+ <=> Dihydrofolate + NADH + H+ (R00936, EC 1.5.1.3). Catalysed by dihydrofolate reductase: dfrA_1 (Q31a_27830), dfrA_2 (Q31a_32320). Alternatively: Tetrahydrofolate + NADP+ <=> Dihydrofolate + NADPH + H+ (R00939, EC 1.5.1.3). Catalysed by dihydrofolate reductase: dfrA_1, dfrA_2.

[Molybdenum cofactor biosynthesis, GTP => molybdenum cofactor (module M00880, partly present)]
1) GTP => (8S)-3',8-Cyclo-7,8-dihydroguanosine 5'-triphosphate. GTP + S-Adenosyl-L-methionine + Reduced acceptor <=> (8S)-3',8-Cyclo-7,8-dihydroguanosine 5'-triphosphate + 5'-Deoxyadenosine + L-Methionine + Acceptor (R09394, EC 4.1.99.22). Catalysed by GTP 3',8-cyclase: moaA_2 (Q31a_49800).
2) (8S)-3',8-Cyclo-7,8-dihydroguanosine 5'-triphosphate => Precursor Z. (8S)-3',8-Cyclo-7,8-dihydroguanosine 5'-triphosphate + H2O <=> Precursor Z + Diphosphate (R11372, EC 4.6.1.17). Catalysed by cyclic pyranopterin monophosphate synthase: moaC (Q31a_49970).
3) Precursor Z => Molybdopterin. Reaction R09395. No gene is listed for this step.
4) Molybdopterin => Adenylated molybdopterin. ATP + Molybdopterin <=> Diphosphate + Adenylated molybdopterin (R09726, EC 2.7.7.75). Catalysed by molybdopterin adenylyltransferase: moaB (Q31a_00810).
5) Adenylated molybdopterin => Molybdoenzyme molybdenum cofactor. Adenylated molybdopterin + Molybdate <=> Molybdoenzyme molybdenum cofactor + AMP + H2O (R09735, EC 2.10.1.1). Catalysed by molybdopterin molybdotransferase: moeA (Q31a_59980).

[Further reactions]
- GTP => 2,5-Diamino-6-(5-phospho-D-ribosylamino)pyrimidin-4(3H)-one. GTP + 4 H2O <=> Formate + 2,5-Diamino-6-(5-phospho-D-ribosylamino)pyrimidin-4(3H)-one + 2 Orthophosphate (R00425, EC 3.5.4.25). Catalysed by 3,4-dihydroxy 2-butanone 4-phosphate synthase / GTP cyclohydrolase II: ribBA (Q31a_06290).
- 7,8-Dihydroneopterin 3'-triphosphate => 6-Pyruvoyltetrahydropterin. 7,8-Dihydroneopterin 3'-triphosphate <=> 6-Pyruvoyltetrahydropterin + Triphosphate (R04286, EC 4.2.3.12). Catalysed by 6-pyruvoyltetrahydropterin/6-carboxytetrahydropterin synthase: queD_1, queD_2.
- Dihydrofolate <=> Folate. Dihydrofolate + NAD+ <=> Folate + NADH + H+ (R02235, EC 1.5.1.3). Catalysed by dihydrofolate reductase: dfrA_1, dfrA_2.
- Folate => Tetrahydrofolate. Tetrahydrofolate + 2 NAD+ <=> Folate + 2 NADH + 2 H+ (R00937, EC 1.5.1.3). Catalysed by dihydrofolate reductase: dfrA_1, dfrA_2.
- Tetrahydrofolate <=> THF-L-glutamate. ATP + Tetrahydrofolate + L-Glutamate <=> ADP + Orthophosphate + THF-L-glutamate (R00942, EC 6.3.2.17). Catalysed by dihydrofolate synthase / folylpolyglutamate synthase: Q31a_21200.
- Folate => Tetrahydrofolate. Tetrahydrofolate + 2 NADP+ <=> Folate + 2 NADPH + 2 H+ (R00940, EC 1.5.1.3). Catalysed by dihydrofolate reductase: dfrA_1, dfrA_2.
- Dihydrofolate <=> Folate. Dihydrofolate + NADP+ <=> Folate + NADPH + H+ (R02236, EC 1.5.1.3). Catalysed by dihydrofolate reductase: dfrA_1, dfrA_2.
- 4a-Hydroxytetrahydrobiopterin => Dihydrobiopterin. 4a-Hydroxytetrahydrobiopterin <=> Dihydrobiopterin + H2O (R04734, EC 4.2.1.96). Catalysed by 4a-hydroxytetrahydrobiopterin dehydratase: Q31a_02250.
- 7,8-Dihydrobiopterin => Tetrahydrobiopterin. Tetrahydrobiopterin + NADP+ <=> 7,8-Dihydrobiopterin + NADPH + H+ (R11765, EC 1.5.1.3, 1.5.1.33). Catalysed by dihydrofolate reductase: dfrA_1, dfrA_2; pteridine reductase: fabG_3 (Q31a_22170).
- Molybdoenzyme molybdenum cofactor => Guanylyl molybdenum cofactor. Molybdoenzyme molybdenum cofactor + GTP <=> Guanylyl molybdenum cofactor + Diphosphate (R11581, EC 2.7.7.77). Catalysed by molybdenum cofactor guanylyltransferase: Q31a_60000.
- Chorismate => 4-Amino-4-deoxychorismate. Chorismate + L-Glutamine <=> 4-Amino-4-deoxychorismate + L-Glutamate (R01716, EC 2.6.1.85). Catalysed by para-aminobenzoate synthetase component II: pabA (Q31a_25430); para-aminobenzoate synthetase component I: pabB (Q31a_25440).
- Biopterin => Tetrahydrobiopterin. Tetrahydrobiopterin + 2 NADP+ <=> Biopterin + 2 NADPH + 2 H+ (R01812, EC 1.5.1.33). Catalysed by pteridine reductase: fabG_3.
- 5,6,7,8-Tetrahydromethanopterin => Tetrahydrosarcinapterin. ATP + 5,6,7,8-Tetrahydromethanopterin + L-Glutamate <=> ADP + Orthophosphate + Tetrahydrosarcinapterin (R09594, EC 6.3.2.33). Catalysed by tetrahydromethanopterin:alpha-L-glutamate ligase: lysX_2 (Q31a_62580).
- 5-Phospho-alpha-D-ribose 1-diphosphate + 4-Hydroxybenzoate => 4-(beta-D-Ribofuranosyl)phenol 5'-phosphate. 5-Phospho-alpha-D-ribose 1-diphosphate + 4-Hydroxybenzoate <=> 4-(beta-D-Ribofuranosyl)phenol 5'-phosphate + CO2 + Diphosphate (R11102, EC 2.4.2.54). Catalysed by beta-ribofuranosylaminobenzene 5'-phosphate synthase: Q31a_33700.
- Biopterin => 7,8-Dihydrobiopterin. 7,8-Dihydrobiopterin + NADP+ <=> Biopterin + NADPH + H+ (R12644, EC 1.5.1.33). Catalysed by pteridine reductase: fabG_3.
- THF-polyglutamate <=> THF-polyglutamate. ATP + THF-polyglutamate(n) + L-Glutamate <=> ADP + Orthophosphate + THF-polyglutamate(n+1) (R04241, EC 6.3.2.17). Catalysed by dihydrofolate synthase / folylpolyglutamate synthase: Q31a_21200.

[Modules complete in this genome]
- PreQ1 biosynthesis, GTP => 7-Aminomethyl-7-deazaguanine (M00988)
